Protein lipoylation via endogenous pathway in Cladophialophora yegresii CBS 114405

Class: Protein modification. Proteins placed by automatic annotation (unreviewed entries).

Sub-pathway: protein N(6)-(lipoyl)lysine from octanoyl-[acyl-carrier-protein]
Step 2 of 2: lipoyl synthase (EC 2.8.1.8). Genes: A1O7_00309 (W9X0F8)
  [[Fe-S] cluster scaffold protein carrying a second [4Fe-4S](2+) cluster] + N(6)-octanoyl-L-lysyl-[protein] + 2 oxidized [2Fe-2S]-[ferredoxin] + 2 S-adenosyl-L-methionine + 4 H(+) = [[Fe-S] cluster scaffold protein] + N(6)-[(R)-dihydrolipoyl]-L-lysyl-[protein] + 4 Fe(3+) + 2 hydrogen sulfide + 2 5'-deoxyadenosine + 2 L-methionine + 2 reduced [2Fe-2S]-[ferredoxin] [RHEA:16585]
